L-lysine degradation via saccharopine pathway in Aspergillus tamarii

Class: Amino-acid degradation. Proteins placed by automatic annotation (unreviewed entries).

Other members. Genes: BDV40DRAFT_293405 (A0A5N6UD97), BDV40DRAFT_296654 (A0A5N6V5I8)
